Lactobacillus kefiri strain Olga (Tjmoutinho/Lactobacillus): Fructose and mannose metabolism
Organism: Lentilactobacillus kefiri
5 reactions and 6 genes.
The model file names no subsystems; reactions are grouped by the subsystem or pathway that their identifiers have in BiGG, VMH, KEGG or MetaCyc, so a group may be only a fragment of its pathway.

reaction | equation | compartment | EC | gene rule | PMID
ATP:D-glyceraldehyde 3-phosphotransferase | ATP + D-Glyceraldehyde <=> ADP + H+ + Glyceraldehyde3-phosphate | cytosol | 2.7.1.28 | 33962_._4_._peg_._2379 | -
D-Glucitol:NAD+ 2-oxidoreductase | NAD + Sorbitol <=> NADH + H+ + D-Fructose | cytosol | 1.1.1.124, 1.1.1.138, 1.1.1.14 | 33962_._4_._peg_._1746 | -
ATP:D-fructose 1-phosphotransferase | ATP + D-Fructose <=> ADP + H+ + D-fructose-1-phosphate | cytosol | 2.7.1.3 | 33962_._4_._peg_._1677 | -
ATP:D-fructose-1-phosphate 6-phosphotransferase | ATP + D-fructose-1-phosphate <=> ADP + H+ + D-fructose-1,6-bisphosphate | cytosol | 2.7.1.56 | 33962_._4_._peg_._58 | -
L-Rhamnulose-1-phosphate lactaldehyde-lyase | L-Rhamnulose 1-phosphate <=> Glycerone-phosphate + L-Lactaldehyde | cytosol | 4.1.2.19 | 33962_._4_._peg_._1885 or 33962_._4_._peg_._289 | -

Genes: 33962_._4_._peg_._2379, 33962_._4_._peg_._58, 33962_._4_._peg_._1677, 33962_._4_._peg_._1746, 33962_._4_._peg_._1885, 33962_._4_._peg_._289